Riboflavin metabolism - Anaerocolumna cellulosilytica
KEGG pathway acel00740
Organism: Anaerocolumna cellulosilytica (Prokaryotes > Bacteria > Clostridia > Anaerocolumna)
The steps and any description are KEGG's general ones. This genome's genes are matched to them by orthology.
Class: Metabolism > Metabolism of cofactors and vitamins

Riboflavin biosynthesis, plants and bacteria, GTP => riboflavin/FMN/FAD (module M00125, complete in this genome):
1) GTP => 2,5-Diamino-6-(5-phospho-D-ribosylamino)pyrimidin-4(3H)-one. GTP + 4 H2O <=> Formate + 2,5-Diamino-6-(5-phospho-D-ribosylamino)pyrimidin-4(3H)-one + 2 Orthophosphate (R00425, EC 3.5.4.25). Catalysed by 3,4-dihydroxy 2-butanone 4-phosphate synthase / GTP cyclohydrolase II: ribA (acsn021_07290).
2) 2,5-Diamino-6-(5-phospho-D-ribosylamino)pyrimidin-4(3H)-one => 5-Amino-6-(5'-phosphoribosylamino)uracil. 2,5-Diamino-6-(5-phospho-D-ribosylamino)pyrimidin-4(3H)-one + H2O <=> 5-Amino-6-(5'-phosphoribosylamino)uracil + Ammonia (R03459, EC 3.5.4.26). Catalysed by diaminohydroxyphosphoribosylaminopyrimidine deaminase / 5-amino-6-(5-phosphoribosylamino)uracil reductase: ribD (acsn021_07310).
3) 5-Amino-6-(5'-phosphoribosylamino)uracil => 5-Amino-6-(5'-phospho-D-ribitylamino)uracil. 5-Amino-6-(5'-phospho-D-ribitylamino)uracil + NADP+ <=> 5-Amino-6-(5'-phosphoribosylamino)uracil + NADPH + H+ (R03458, EC 1.1.1.193). Catalysed by diaminohydroxyphosphoribosylaminopyrimidine deaminase / 5-amino-6-(5-phosphoribosylamino)uracil reductase: ribD.
4) 5-Amino-6-(5'-phospho-D-ribitylamino)uracil => 5-Amino-6-(1-D-ribitylamino)uracil. 5-Amino-6-(5'-phospho-D-ribitylamino)uracil + H2O <=> 5-Amino-6-(1-D-ribitylamino)uracil + Orthophosphate (R07280, EC 3.1.3.104). Catalysed by 5-amino-6-(5-phospho-D-ribitylamino)uracil phosphatase: acsn021_43570.
5) New starting compound: D-Ribulose 5-phosphate => L-3,4-Dihydroxybutan-2-one 4-phosphate. D-Ribulose 5-phosphate <=> L-3,4-Dihydroxybutan-2-one 4-phosphate + Formate (R07281, EC 4.1.99.12). Catalysed by 3,4-dihydroxy 2-butanone 4-phosphate synthase / GTP cyclohydrolase II: ribA.
6) 5-Amino-6-(1-D-ribitylamino)uracil + L-3,4-Dihydroxybutan-2-one 4-phosphate => 6,7-Dimethyl-8-(D-ribityl)lumazine. 5-Amino-6-(1-D-ribitylamino)uracil + L-3,4-Dihydroxybutan-2-one 4-phosphate <=> 6,7-Dimethyl-8-(D-ribityl)lumazine + 2 H2O + Orthophosphate (R04457, EC 2.5.1.78). Catalysed by 6,7-dimethyl-8-ribityllumazine synthase: ribH (acsn021_07280).
7) 6,7-Dimethyl-8-(D-ribityl)lumazine => Riboflavin. 2 6,7-Dimethyl-8-(D-ribityl)lumazine <=> Riboflavin + 5-Amino-6-(1-D-ribitylamino)uracil (R00066, EC 2.5.1.9). Catalysed by riboflavin synthase: ribB (acsn021_07300).
8) Riboflavin => FMN. ATP + Riboflavin <=> ADP + FMN (R00549, EC 2.7.1.26). Catalysed by riboflavin kinase / FMN adenylyltransferase: ribC (acsn021_27500).
9) FMN => FAD. ATP + FMN <=> Diphosphate + FAD (R00161, EC 2.7.7.2). Catalysed by riboflavin kinase / FMN adenylyltransferase: ribC.

Further reactions:
- FMN => Reduced FMN. Reduced FMN + NAD+ <=> FMN + NADH + H+ (R05705, EC 1.5.1.39). Catalysed by FMN reductase [NAD(P)H]: acsn021_01520.
- FMN => Reduced FMN. Reduced FMN + NADP+ <=> FMN + NADPH + H+ (R05706, EC 1.5.1.39). Catalysed by FMN reductase [NAD(P)H]: acsn021_01520.
- Dimethylallyl diphosphate => Dimethylallyl phosphate. Dimethylallyl diphosphate + H2O <=> Dimethylallyl phosphate + Orthophosphate (R12896, EC 3.6.1.-). Catalysed by ADP-ribose diphosphatase: acsn021_28900.
- Prenol => Dimethylallyl phosphate. Prenol + ATP <=> Dimethylallyl phosphate + ADP (R12897, EC 2.7.1.-). Catalysed by hydroxyethylthiazole kinase: thiM (acsn021_06860).

Modules complete in this genome:
- Riboflavin biosynthesis, plants and bacteria, GTP => riboflavin/FMN/FAD (M00125)
